Glycolysis in Acinetobacter rongchengensis

Class: Carbohydrate degradation. Proteins placed by automatic annotation (unreviewed entries).

Sub-pathway: D-glyceraldehyde 3-phosphate and glycerone phosphate from D-glucose
Step 2 of 4: glucose-6-phosphate isomerase (EC 5.3.1.9). Genes: pgi (D7V20_13375, A0A3A8F3A5)
  alpha-D-glucose 6-phosphate = beta-D-fructose 6-phosphate [RHEA:11816]
Step 4 of 4: fructose-bisphosphate aldolase (EC 4.1.2.13). Genes: D7V20_00225 (A0A3A8FEM8)
  beta-D-fructose 1,6-bisphosphate = D-glyceraldehyde 3-phosphate + dihydroxyacetone phosphate [RHEA:14729]

Sub-pathway: D-glyceraldehyde 3-phosphate from glycerone phosphate
Step 1 of 1: triose-phosphate isomerase (EC 5.3.1.1). Genes: tpiA (D7V20_08865, A0A3A8FA19)
  D-glyceraldehyde 3-phosphate = dihydroxyacetone phosphate [RHEA:18585]

Sub-pathway: pyruvate from D-glyceraldehyde 3-phosphate
Step 2 of 5: phosphoglycerate kinase (EC 2.7.2.3). Genes: pgk (D7V20_00235, A0A3A8F542)
  (2R)-3-phosphoglycerate + ATP = (2R)-3-phospho-glyceroyl phosphate + ADP [RHEA:14801]
Step 3 of 5: phosphoglycerate mutase (2,3-diphosphoglycerate-dependent) (EC 5.4.2.11); phosphoglycerate mutase (2,3-diphosphoglycerate-independent) (EC 5.4.2.12). Genes: gpmI (D7V20_02450, A0A3A8FBX0)
  (2R)-2-phosphoglycerate = (2R)-3-phosphoglycerate [RHEA:15901]
Step 4 of 5: phosphopyruvate hydratase (EC 4.2.1.11). Genes: eno (D7V20_00950, A0A3A8FD89)
  (2R)-2-phosphoglycerate = phosphoenolpyruvate + H2O [RHEA:10164]
